Lipid metabolism > glycerolipid metabolism > phosphatidylcholine biosynthesis > CTP:phosphorylcholine cytidylyltransferase
Solanum lycopersicum, MapMan bin assignment (MapMan store resource 539)

Identifier: 5.2.5.3
Parent bin: Lipid metabolism > glycerolipid metabolism > phosphatidylcholine biosynthesis

Genes assigned to this bin (1):
- Solyc02g068430
